Isopentenyl diphosphate biosynthesis via DXP pathway in Streptosporangium minutum

Class: Isoprenoid biosynthesis. Proteins placed by automatic annotation (unreviewed entries).

Sub-pathway: isopentenyl diphosphate from 1-deoxy-D-xylulose 5-phosphate
Step 1 of 6: 1-deoxy-D-xylulose-5-phosphate reductoisomerase (EC 1.1.1.267). Genes: dxr (CA984_06910, A0A243RU23)
  2-C-methyl-D-erythritol 4-phosphate + NADP(+) = 1-deoxy-D-xylulose 5-phosphate + NADPH + H(+) [RHEA:13717]
Step 2 of 6: 2-C-methyl-D-erythritol 4-phosphate cytidylyltransferase (EC 2.7.7.60). Genes: ispD (CA984_20490, A0A243RJB7)
  2-C-methyl-D-erythritol 4-phosphate + CTP + H(+) = 4-CDP-2-C-methyl-D-erythritol + diphosphate [RHEA:13429]
Step 3 of 6: 4-(cytidine 5'-diphospho)-2-C-methyl-D-erythritol kinase (EC 2.7.1.148). Genes: ispE (CA984_05010, A0A243RV16)
  4-CDP-2-C-methyl-D-erythritol + ATP = 4-CDP-2-C-methyl-D-erythritol 2-phosphate + ADP + H(+) [RHEA:18437]
Step 4 of 6: 2-C-methyl-D-erythritol 2,4-cyclodiphosphate synthase (EC 4.6.1.12). Genes: ispF (CA984_24365, A0A243RGV2)
  4-CDP-2-C-methyl-D-erythritol 2-phosphate = 2-C-methyl-D-erythritol 2,4-cyclic diphosphate + CMP [RHEA:23864]
Step 5 of 6: (E)-4-hydroxy-3-methylbut-2-enyl-diphosphate synthase (flavodoxin) (EC 1.17.7.3). Genes: ispG (CA984_26600, A0A243RF63), ispG (CA984_06905, A0A243RTW5)
  (2E)-4-hydroxy-3-methylbut-2-enyl diphosphate + oxidized [flavodoxin] + H2O + 2 H(+) = 2-C-methyl-D-erythritol 2,4-cyclic diphosphate + reduced [flavodoxin] [RHEA:43604]
Step 6 of 6: 4-hydroxy-3-methylbut-2-enyl diphosphate reductase (EC 1.17.7.4). Genes: ispH (CA984_26610, A0A243RF65), ispH (CA984_21770, A0A243RIJ7)
  isopentenyl diphosphate + 2 oxidized [2Fe-2S]-[ferredoxin] + H2O = (2E)-4-hydroxy-3-methylbut-2-enyl diphosphate + 2 reduced [2Fe-2S]-[ferredoxin] + 2 H(+) [RHEA:24488]
  dimethylallyl diphosphate + 2 oxidized [2Fe-2S]-[ferredoxin] + H2O = (2E)-4-hydroxy-3-methylbut-2-enyl diphosphate + 2 reduced [2Fe-2S]-[ferredoxin] + 2 H(+) [RHEA:24825]
